Reactions with no subsystem in Aliivibrio finisterrensis (part 1 of 2)
Subsystem of Aliivibrio_finisterrensis_MAG_01__testmultiplegenomes_RAST_fbamodel_SEED_model (TheMEMOLab/SalmonMicrobialGenomeAtlas_SMGA), a genome-scale metabolic model of Aliivibrio finisterrensis. It holds 220 reactions and 119 genes.

1. succinate dehyrdogenase
   FADH2 + Ubiquinone-8 → FAD + H+ + Ubiquinol-8  (cytosol_0)
   Genes: Aliivibrio_finisterrensis_MAG_01__testmultiplegenomes.RAST.CDS.132 or Aliivibrio_finisterrensis_MAG_01__testmultiplegenomes.RAST.CDS.133

2. fumarate reductase, EC 1.3.99.1
   Fumarate + Menaquinol 8 ⇌ Succinate + Menaquinone 8  (cytosol_0)
   Genes: Aliivibrio_finisterrensis_MAG_01__testmultiplegenomes.RAST.CDS.132 and Aliivibrio_finisterrensis_MAG_01__testmultiplegenomes.RAST.CDS.133 and Aliivibrio_finisterrensis_MAG_01__testmultiplegenomes.RAST.CDS.93 and Aliivibrio_finisterrensis_MAG_01__testmultiplegenomes.RAST.CDS.94

3. fumarate reductase, EC 1.3.99.1
   Fumarate + 2-Demethylmenaquinol 8 ⇌ Succinate + 2-Demethylmenaquinone 8  (cytosol_0)
   Genes: Aliivibrio_finisterrensis_MAG_01__testmultiplegenomes.RAST.CDS.94 and Aliivibrio_finisterrensis_MAG_01__testmultiplegenomes.RAST.CDS.93 and Aliivibrio_finisterrensis_MAG_01__testmultiplegenomes.RAST.CDS.133 and Aliivibrio_finisterrensis_MAG_01__testmultiplegenomes.RAST.CDS.132

4. protoporphyrinogen oxidase (anaerobic), EC 1.3.3.4
   3 Fumarate + ProtoporphyrinogenIX ⇌ 3 Succinate + Protoporphyrin  (cytosol_0)
   Genes: Aliivibrio_finisterrensis_MAG_01__testmultiplegenomes.RAST.CDS.251

5. O-Succinyl-L-homoserine succinate-lyase (adding cysteine), EC 2.5.1.48
   Succinate + H+ + Cystathionine ⇌ L-Cysteine + O-Succinyl-L-homoserine  (cytosol_0)
   Genes: Aliivibrio_finisterrensis_MAG_01__testmultiplegenomes.RAST.CDS.11

6. Gly-Cys aminopeptidase, EC 3.4.11.2
   H2O + Gly-Cys ⇌ Glycine + L-Cysteine  (cytosol_0)
   Genes: Aliivibrio_finisterrensis_MAG_01__testmultiplegenomes.RAST.CDS.809 or Aliivibrio_finisterrensis_MAG_01__testmultiplegenomes.RAST.CDS.327

7. aminopeptidase, EC 3.4.13.18
   H2O + gly-asp-L ⇌ Glycine + L-Aspartate  (cytosol_0)
   Genes: Aliivibrio_finisterrensis_MAG_01__testmultiplegenomes.RAST.CDS.809 or Aliivibrio_finisterrensis_MAG_01__testmultiplegenomes.RAST.CDS.327

8. Gly-Phe aminopeptidase, EC 3.4.11.2
   H2O + Gly-Phe ⇌ Glycine + L-Phenylalanine  (cytosol_0)
   Genes: Aliivibrio_finisterrensis_MAG_01__testmultiplegenomes.RAST.CDS.809 or Aliivibrio_finisterrensis_MAG_01__testmultiplegenomes.RAST.CDS.327

9. aminopeptidase, EC 3.4.13.18
   H2O + L-alanylglycine ⇌ Glycine + L-Alanine  (cytosol_0)
   Genes: Aliivibrio_finisterrensis_MAG_01__testmultiplegenomes.RAST.CDS.809 or Aliivibrio_finisterrensis_MAG_01__testmultiplegenomes.RAST.CDS.327

10. Gly-Try aminopeptidase, EC 3.4.11.2
   H2O + Gly-Tyr ⇌ Glycine + L-Tyrosine  (cytosol_0)
   Genes: Aliivibrio_finisterrensis_MAG_01__testmultiplegenomes.RAST.CDS.809 or Aliivibrio_finisterrensis_MAG_01__testmultiplegenomes.RAST.CDS.327

11. aminopeptidase, EC 3.4.13.18
   H2O + Gly-Gln ⇌ Glycine + L-Glutamine  (cytosol_0)
   Genes: Aliivibrio_finisterrensis_MAG_01__testmultiplegenomes.RAST.CDS.809 or Aliivibrio_finisterrensis_MAG_01__testmultiplegenomes.RAST.CDS.327

12. methionyl aminopeptidase
   H2O + gly-glu-L ⇌ L-Glutamate + Glycine  (cytosol_0)
   Genes: Aliivibrio_finisterrensis_MAG_01__testmultiplegenomes.RAST.CDS.809 or Aliivibrio_finisterrensis_MAG_01__testmultiplegenomes.RAST.CDS.327

13. methionyl aminopeptidase
   H2O + ala-L-glu-L ⇌ L-Glutamate + L-Alanine  (cytosol_0)
   Genes: Aliivibrio_finisterrensis_MAG_01__testmultiplegenomes.RAST.CDS.809 or Aliivibrio_finisterrensis_MAG_01__testmultiplegenomes.RAST.CDS.327

14. GramNegativeBiomass auto biomass
   35.5403 H2O + Protein biosynthesis + 0.00280616 ACP + 0.0127858 dCTP + 0.00280616 Tetrahydrofolate + 0.285438 L-Lysine + 0.00280616 Ubiquinone-8 + 0.00280616 Calomide + 0.00280616 Mg + 0.00280616 Sulfate + 0.0127858 dGTP + 0.0192589 TTP + 0.00280616 Putrescine + 0.00280616 Riboflavin + 0.00280616 NAD + 0.50987 Glycine + DNA replication + 0.120677 L-Tyrosine + 0.219088 L-Glutamate + 0.00280616 Siroheme + 0.00280616 Fe2+ + 0.241799 L-Isoleucine + 0.375389 L-Leucine + 0.00280616 FAD + 0.00280616 GSH + 0.00280616 BIOT + RNA transcription + 0.00280616 5-Methyltetrahydrofolate + 0.00280616 Cu2+ + 0.00280616 10-Formyltetrahydrofolate + 0.0311453 Phosphatidylglycerol dioctadecanoyl + 0.00280616 Co2+ + 0.427934 L-Alanine + 0.00280616 UDP-N-acetylglucosamine + 0.00280616 FMN + 0.184355 L-Proline + 0.135407 GTP + 0.00280616 Ca2+ + 0.352233 L-Valine + 0.179456 L-Serine + 0.0250106 core oligosaccharide lipid A + 0.00280616 CoA + 0.0472019 L-Tryptophan + 0.00280616 TPP + 0.00280616 NADP + 0.00280616 fe3 + 0.00280616 Menaquinone 8 + 0.154519 L-Phenylalanine + 0.127801 L-Methionine + 0.0311453 Stearoylcardiolipin (B. subtilis) + 0.219088 L-Glutamine + 0.0792636 L-Histidine + 0.00280616 2-Demethylmenaquinone 8 + 0.00280616 Zn2+ + 0.200831 L-Asparagine + 0.00280616 Mn2+ + 40.1102 ATP + 0.0250106 Peptidoglycan polymer (n subunits) + 0.246697 L-Arginine + 0.211073 L-Threonine + 0.00280616 Pyridoxal phosphate + 0.0311453 phosphatidylethanolamine dioctadecanoyl + 0.0192589 dATP + 0.00280616 Cl- + 0.0908319 UTP + 0.0841036 CTP + 0.00280616 Heme + 0.0761465 L-Cysteine + 0.200831 L-Aspartate + 0.00280616 Spermidine + 0.00280616 K+ + 0.0250106 Bactoprenyl diphosphate + 0.00280616 S-Adenosyl-L-methionine → Biomass + 40 ADP + 39.9972 Phosphate + 0.0250106 Peptidoglycan polymer (n-1 subunits) + 0.00280616 apo-ACP + 0.484607 PPi + 0.00280616 Cobinamide + 40 H+ + 0.00280616 Dimethylbenzimidazole  (cytosol_0)

15. Peptidoglycan subunit synthesis
   Undecaprenyl-diphospho-N-acetylmuramoyl--N-acetylglucosamine-L-ala-D-glu-meso-2-6-diaminopimeloyl-D-ala-D-ala + Peptidoglycan polymer (n-1 subunits) ⇌ Bactoprenyl diphosphate + Peptidoglycan polymer (n subunits)  (cytosol_0)
   Genes: Aliivibrio_finisterrensis_MAG_01__testmultiplegenomes.RAST.CDS.1396 or Aliivibrio_finisterrensis_MAG_01__testmultiplegenomes.RAST.CDS.46 or Aliivibrio_finisterrensis_MAG_01__testmultiplegenomes.RAST.CDS.1202

16. methionyl aminopeptidase
   H2O + ala-L-Thr-L ⇌ L-Alanine + L-Threonine  (cytosol_0)
   Genes: Aliivibrio_finisterrensis_MAG_01__testmultiplegenomes.RAST.CDS.809 or Aliivibrio_finisterrensis_MAG_01__testmultiplegenomes.RAST.CDS.327

17. aminopeptidase, EC 3.4.13.18
   H2O + Ala-Gln ⇌ L-Alanine + L-Glutamine  (cytosol_0)
   Genes: Aliivibrio_finisterrensis_MAG_01__testmultiplegenomes.RAST.CDS.809 or Aliivibrio_finisterrensis_MAG_01__testmultiplegenomes.RAST.CDS.327

18. aminopeptidase, EC 3.4.13.18
   H2O + ala-L-asp-L ⇌ L-Alanine + L-Aspartate  (cytosol_0)
   Genes: Aliivibrio_finisterrensis_MAG_01__testmultiplegenomes.RAST.CDS.809 or Aliivibrio_finisterrensis_MAG_01__testmultiplegenomes.RAST.CDS.327

19. aminopeptidase, EC 3.4.13.18
   H2O + Ala-His ⇌ L-Alanine + L-Histidine  (cytosol_0)
   Genes: Aliivibrio_finisterrensis_MAG_01__testmultiplegenomes.RAST.CDS.809 or Aliivibrio_finisterrensis_MAG_01__testmultiplegenomes.RAST.CDS.327

20. methionyl aminopeptidase
   H2O + H+ + met-L-ala-L ⇌ L-Alanine + L-Methionine  (cytosol_0)
   Genes: Aliivibrio_finisterrensis_MAG_01__testmultiplegenomes.RAST.CDS.809 or Aliivibrio_finisterrensis_MAG_01__testmultiplegenomes.RAST.CDS.327

21. aminopeptidase, EC 3.4.13.18
   H2O + Gly-Met ⇌ Glycine + L-Methionine  (cytosol_0)
   Genes: Aliivibrio_finisterrensis_MAG_01__testmultiplegenomes.RAST.CDS.809 or Aliivibrio_finisterrensis_MAG_01__testmultiplegenomes.RAST.CDS.327

22. Gly-Leu aminopeptidase, EC 3.4.11.2
   H2O + Gly-Leu ⇌ Glycine + L-Leucine  (cytosol_0)
   Genes: Aliivibrio_finisterrensis_MAG_01__testmultiplegenomes.RAST.CDS.809 or Aliivibrio_finisterrensis_MAG_01__testmultiplegenomes.RAST.CDS.327

23. methionyl aminopeptidase
   H2O + gly-asn-L ⇌ Glycine + L-Asparagine  (cytosol_0)
   Genes: Aliivibrio_finisterrensis_MAG_01__testmultiplegenomes.RAST.CDS.809 or Aliivibrio_finisterrensis_MAG_01__testmultiplegenomes.RAST.CDS.327

24. Trimethylamine N-oxide reductase (menaquinol 8)
   H+ + (CH3)3NO + Menaquinol 8 ⇌ H2O + (CH3)3N + Menaquinone 8  (cytosol_0)
   Genes: Aliivibrio_finisterrensis_MAG_01__testmultiplegenomes.RAST.CDS.1345

25. 3-Hydroxy-2-methylpropanoate:NAD+ oxidoreductase, EC 1.1.1.31
   NAD + 3-Hydroxyisobutyrate ⇌ NADH + H+ + 3-Oxo-2-methylpropanoate  (cytosol_0)
   Genes: Aliivibrio_finisterrensis_MAG_01__testmultiplegenomes.RAST.CDS.248 or Aliivibrio_finisterrensis_MAG_01__testmultiplegenomes.RAST.CDS.783

26. Dihydrolipoamide:NAD+ oxidoreductase, EC 1.8.1.4
   NAD + Dihydrolipoamide ⇌ NADH + H+ + Lipoamide  (cytosol_0)
   Genes: (Aliivibrio_finisterrensis_MAG_01__testmultiplegenomes.RAST.CDS.18 or Aliivibrio_finisterrensis_MAG_01__testmultiplegenomes.RAST.CDS.49) or Aliivibrio_finisterrensis_MAG_01__testmultiplegenomes.RAST.CDS.1218

27. protein dithiol NADP plus oxidoreductase, EC 1.8.1.8
   NADP + Protein dithiol ⇌ NADPH + H+ + Protein disulfide  (cytosol_0)
   Genes: Aliivibrio_finisterrensis_MAG_01__testmultiplegenomes.RAST.CDS.75

28. hydrogen ferredoxin oxidoreductase, EC 1.12.7.2, 1.12.99.-
   2 H+ + 2 Reducedferredoxin ⇌ 2 Oxidizedferredoxin + H2  (cytosol_0)
   Genes: Aliivibrio_finisterrensis_MAG_01__testmultiplegenomes.RAST.CDS.707 or Aliivibrio_finisterrensis_MAG_01__testmultiplegenomes.RAST.CDS.1090 or Aliivibrio_finisterrensis_MAG_01__testmultiplegenomes.RAST.CDS.1085 or Aliivibrio_finisterrensis_MAG_01__testmultiplegenomes.RAST.CDS.1084

29. FACOAL160(ISO), EC 6.2.1.3
   ATP + CoA + fa6 → PPi + AMP + fa6coa  (cytosol_0)
   Genes: Aliivibrio_finisterrensis_MAG_01__testmultiplegenomes.RAST.CDS.1361 or Aliivibrio_finisterrensis_MAG_01__testmultiplegenomes.RAST.CDS.1369 or Aliivibrio_finisterrensis_MAG_01__testmultiplegenomes.RAST.CDS.644 or Aliivibrio_finisterrensis_MAG_01__testmultiplegenomes.RAST.CDS.1524

30. isohexadecanoyl-glycerol-3-phosphate O-acyltransferase, EC 2.3.1.15
   Glycerol-3-phosphate + fa6coa → CoA + 1-isohexadecanoyl-sn-glycerol 3-phosphate  (cytosol_0)
   Genes: Aliivibrio_finisterrensis_MAG_01__testmultiplegenomes.RAST.CDS.1149

31. DNA replication
   → DNA replication  (cytosol_0)
   Genes: Aliivibrio_finisterrensis_MAG_01__testmultiplegenomes.RAST.CDS.836 or (Aliivibrio_finisterrensis_MAG_01__testmultiplegenomes.RAST.CDS.729 and Aliivibrio_finisterrensis_MAG_01__testmultiplegenomes.RAST.CDS.1420 and Aliivibrio_finisterrensis_MAG_01__testmultiplegenomes.RAST.CDS.825) or (Aliivibrio_finisterrensis_MAG_01__testmultiplegenomes.RAST.CDS.281 or Aliivibrio_finisterrensis_MAG_01__testmultiplegenomes.RAST.CDS.1103) or Aliivibrio_finisterrensis_MAG_01__testmultiplegenomes.RAST.CDS.328 or Aliivibrio_finisterrensis_MAG_01__testmultiplegenomes.RAST.CDS.1189

32. isohexadecanoyl-Phosphatidylglycerophosphate phosphohydrolase, EC 3.1.3.27
   H2O + Diisohexadecanoylphosphatidylglycerophosphate → Phosphate + H+ + Diisohexadecanoylphosphatidylglycerol  (cytosol_0)
   Genes: Aliivibrio_finisterrensis_MAG_01__testmultiplegenomes.RAST.CDS.891

33. Sulfate adenyltransferase
   H2O + ATP + GTP + Sulfate → Phosphate + PPi + GDP + H+ + APS  (cytosol_0)
   Genes: Aliivibrio_finisterrensis_MAG_01__testmultiplegenomes.RAST.CDS.1166 and Aliivibrio_finisterrensis_MAG_01__testmultiplegenomes.RAST.CDS.1167

34. AMP sulfite thioredoxin disulfide oxidoreductaseadenosine 5 phosphosulfate forming, EC 1.8.4.10
   APS + trdrd → AMP + H+ + Sulfite + trdox  (cytosol_0)
   Genes: Aliivibrio_finisterrensis_MAG_01__testmultiplegenomes.RAST.CDS.1159

35. O-Succinylbenzoyl-CoA 1,4-dihydroxy-2-naphthoate-lyase, EC 4.1.3.36
   Succinylbenzoyl-CoA → CoA + 1-4-Dihydroxy-2-naphthoate  (cytosol_0)
   Genes: Aliivibrio_finisterrensis_MAG_01__testmultiplegenomes.RAST.CDS.274

36. Lysophospholipase L1 (2-acylglycerophosphoethanolamine, n-C16:1) (periplasm), EC 3.1.1.5
   H2O + 1-Acyl-sn-glycero-3-phosphoethanolamine hexadec-9-enoyl ⇌ H+ + Glycerophosphoethanolamine + hexadecenoate  (cytosol_0)
   Genes: Aliivibrio_finisterrensis_MAG_01__testmultiplegenomes.RAST.CDS.1002

37. Lysophospholipase L2 (2-acylglycerophosphoethanolamine, n-C12:0), EC 3.1.1.5
   H2O + 2-Acyl-sn-glycero-3-phosphoethanolamine dodecanoyl ⇌ H+ + Glycerophosphoethanolamine + ddca  (cytosol_0)
   Genes: Aliivibrio_finisterrensis_MAG_01__testmultiplegenomes.RAST.CDS.1002

38. Lysophospholipase L2 (2-acylglycerophosphoethanolamine, n-C16:0), EC 3.1.1.5
   H2O + 2-Acyl-sn-glycero-3-phosphoethanolamine (n-C16:0) ⇌ H+ + Palmitate + Glycerophosphoethanolamine  (cytosol_0)
   Genes: Aliivibrio_finisterrensis_MAG_01__testmultiplegenomes.RAST.CDS.1002

39. Lysophospholipase L1 (2-acylglycerophosphotidate, n-C16:0) (periplasm), EC 3.1.1.5
   H2O + 1-hexadecanoyl-sn-glycerol 3-phosphate ⇌ 2 H+ + Glycerol-3-phosphate + Palmitate  (cytosol_0)
   Genes: Aliivibrio_finisterrensis_MAG_01__testmultiplegenomes.RAST.CDS.1002

40. anteisopentadecanoyl-glycerol-3-phosphate O-acyltransferase, EC 2.3.1.15
   Glycerol-3-phosphate + fa4coa → CoA + 1-anteisopentadecanoyl-sn-glycerol 3-phosphate  (cytosol_0)
   Genes: Aliivibrio_finisterrensis_MAG_01__testmultiplegenomes.RAST.CDS.1149

41. isoheptadecanoyl-glycerol-3-phosphate O-acyltransferase, EC 2.3.1.15
   Glycerol-3-phosphate + fa11coa → CoA + 1-isoheptadecanoyl-sn-glycerol 3-phosphate  (cytosol_0)
   Genes: Aliivibrio_finisterrensis_MAG_01__testmultiplegenomes.RAST.CDS.1149

42. Lysophospholipase L2 (2-acylglycerophosphotidate, n-C12:0), EC 3.1.1.5
   H2O + 2-dodecanoyl-sn-glycerol 3-phosphate ⇌ 2 H+ + Glycerol-3-phosphate + ddca  (cytosol_0)
   Genes: Aliivibrio_finisterrensis_MAG_01__testmultiplegenomes.RAST.CDS.1002

43. Lysophospholipase L1 (2-acylglycerophosphotidate, n-C12:0) (periplasm), EC 3.1.1.5
   H2O + 1-dodecanoyl-sn-glycerol 3-phosphate ⇌ H+ + Glycerol-3-phosphate + ddca  (cytosol_0)
   Genes: Aliivibrio_finisterrensis_MAG_01__testmultiplegenomes.RAST.CDS.1002

44. Lysophospholipase L2 (2-acylglycerophosphotidate, n-C18:1), EC 3.1.1.5
   H2O + 2-octadec-11-enoyl-sn-glycerol 3-phosphate ⇌ 2 H+ + Glycerol-3-phosphate + octadecenoate  (cytosol_0)
   Genes: Aliivibrio_finisterrensis_MAG_01__testmultiplegenomes.RAST.CDS.1002

45. Lysophospholipase L1 (2-acylglycerophosphotidate, n-C18:1) (periplasm), EC 3.1.1.5
   H2O + 1-octadec-11-enoyl-sn-glycerol 3-phosphate ⇌ 2 H+ + Glycerol-3-phosphate + octadecenoate  (cytosol_0)
   Genes: Aliivibrio_finisterrensis_MAG_01__testmultiplegenomes.RAST.CDS.1002

46. glycerol-3-phosphate acyltransferase (C18:0), EC 2.3.1.15
   H+ + Glycerol-3-phosphate + Octadecanoyl-ACP → ACP + 1-octadecanoyl-sn-glycerol 3-phosphate  (cytosol_0)
   Genes: Aliivibrio_finisterrensis_MAG_01__testmultiplegenomes.RAST.CDS.1149

47. Acyl carrier protein acetyltransferase
   Myristoyl-CoA + ACP → CoA + Myristoyl-ACP  (cytosol_0)
   Genes: unknown gene

48. 1-tetradecanoyl-sn-glycerol 3-phosphate O-acyltransferase (n-C14:0), EC 2.3.1.51
   H+ + Myristoyl-ACP + 1-tetradecanoyl-sn-glycerol 3-phosphate → ACP + 1,2-ditetradecanoyl-sn-glycerol 3-phosphate  (cytosol_0)
   Genes: Aliivibrio_finisterrensis_MAG_01__testmultiplegenomes.RAST.CDS.338

49. [Acyl-carrier-protein] acetyltransferase
   ACP + Lauroyl-CoA → CoA + Dodecanoyl-ACP  (cytosol_0)
   Genes: unknown gene

50. glycerol-3-phosphate acyltransferase (C12:0), EC 2.3.1.15
   Glycerol-3-phosphate + Dodecanoyl-ACP → ACP + 1-dodecanoyl-sn-glycerol 3-phosphate  (cytosol_0)
   Genes: Aliivibrio_finisterrensis_MAG_01__testmultiplegenomes.RAST.CDS.1149

51. CDP-diacylglycerol synthetase (n-C14:0), EC 2.7.7.41
   CTP + 1,2-ditetradecanoyl-sn-glycerol 3-phosphate → PPi + H+ + CDP-1,2-ditetradecanoylglycerol  (cytosol_0)
   Genes: Aliivibrio_finisterrensis_MAG_01__testmultiplegenomes.RAST.CDS.815

52. glycerol-3-phosphate acyltransferase (C14:0), EC 2.3.1.15
   Glycerol-3-phosphate + Myristoyl-ACP → ACP + 1-tetradecanoyl-sn-glycerol 3-phosphate  (cytosol_0)
   Genes: Aliivibrio_finisterrensis_MAG_01__testmultiplegenomes.RAST.CDS.1149

53. Lysophospholipase L1 (2-acylglycerophosphotidate, n-C14:0) (periplasm), EC 3.1.1.5
   H2O + 1-tetradecanoyl-sn-glycerol 3-phosphate ⇌ H+ + Glycerol-3-phosphate + Myristic acid  (cytosol_0)
   Genes: Aliivibrio_finisterrensis_MAG_01__testmultiplegenomes.RAST.CDS.1002

54. Lysophospholipase L2 (2-acylglycerophosphotidate, n-C18:0), EC 3.1.1.5
   H2O + 2-octadecanoyl-sn-glycerol 3-phosphate ⇌ 2 H+ + Glycerol-3-phosphate + ocdca  (cytosol_0)
   Genes: Aliivibrio_finisterrensis_MAG_01__testmultiplegenomes.RAST.CDS.1002

55. isopentadecanoyl-glycerol-3-phosphate O-acyltransferase, EC 2.3.1.15
   Glycerol-3-phosphate + fa3coa → CoA + 1-isopentadecanoyl-sn-glycerol 3-phosphate  (cytosol_0)
   Genes: Aliivibrio_finisterrensis_MAG_01__testmultiplegenomes.RAST.CDS.1149

56. Lysophospholipase L1 (2-acylglycerophosphotidate, n-C18:0) (periplasm), EC 3.1.1.5
   H2O + 1-octadecanoyl-sn-glycerol 3-phosphate ⇌ H+ + Glycerol-3-phosphate + ocdca  (cytosol_0)
   Genes: Aliivibrio_finisterrensis_MAG_01__testmultiplegenomes.RAST.CDS.1002

57. Lysophospholipase L2 (2-acylglycerophosphotidate, n-C16:1), EC 3.1.1.5
   H2O + 2-hexadec-9-enoyl-sn-glycerol 3-phosphate ⇌ 2 H+ + Glycerol-3-phosphate + hexadecenoate  (cytosol_0)
   Genes: Aliivibrio_finisterrensis_MAG_01__testmultiplegenomes.RAST.CDS.1002

58. Lysophospholipase L2 (2-acylglycerophosphotidate, n-C16:0), EC 3.1.1.5
   H2O + 2-hexadecanoyl-sn-glycerol 3-phosphate ⇌ 2 H+ + Glycerol-3-phosphate + Palmitate  (cytosol_0)
   Genes: Aliivibrio_finisterrensis_MAG_01__testmultiplegenomes.RAST.CDS.1002

59. isotetradecanoyl-glycerol-3-phosphate O-acyltransferase, EC 2.3.1.15
   Glycerol-3-phosphate + fa1coa → CoA + 1-isotetradecanoyl-sn-glycerol 3-phosphate  (cytosol_0)
   Genes: Aliivibrio_finisterrensis_MAG_01__testmultiplegenomes.RAST.CDS.1149

60. myristoyl-glycerol-3-phosphate O-acyltransferase, EC 2.3.1.15
   Glycerol-3-phosphate + Myristoyl-CoA → CoA + 1-tetradecanoyl-sn-glycerol 3-phosphate  (cytosol_0)
   Genes: Aliivibrio_finisterrensis_MAG_01__testmultiplegenomes.RAST.CDS.1149

61. glycerol-3-phosphate acyltransferase (C18:1), EC 2.3.1.15
   2 H+ + Glycerol-3-phosphate + Octadecenoyl-ACP → ACP + 1-octadec-11-enoyl-sn-glycerol 3-phosphate  (cytosol_0)
   Genes: Aliivibrio_finisterrensis_MAG_01__testmultiplegenomes.RAST.CDS.1149

62. 1-octadec-7-enoyl-sn-glycerol 3-phosphate O-acyltransferase (n-C18:1), EC 2.3.1.51
   H+ + Octadecenoyl-ACP + 1-octadec-11-enoyl-sn-glycerol 3-phosphate → ACP + 1,2-dioctadec-11-enoyl-sn-glycerol 3-phosphate  (cytosol_0)
   Genes: Aliivibrio_finisterrensis_MAG_01__testmultiplegenomes.RAST.CDS.338

63. CDP-diacylglycerol synthetase (n-C18:1), EC 2.7.7.41
   CTP + 1,2-dioctadec-11-enoyl-sn-glycerol 3-phosphate → PPi + H+ + CDP-1,2-dioctadec-11-enoylglycerol  (cytosol_0)
   Genes: Aliivibrio_finisterrensis_MAG_01__testmultiplegenomes.RAST.CDS.815

64. Lysophospholipase L2 (2-acylglycerophosphotidate, n-C14:0), EC 3.1.1.5
   H2O + 2-tetradecanoyl-sn-glycerol 3-phosphate ⇌ 2 H+ + Glycerol-3-phosphate + Myristic acid  (cytosol_0)
   Genes: Aliivibrio_finisterrensis_MAG_01__testmultiplegenomes.RAST.CDS.1002

65. glycerol-3-phosphate acyltransferase (C14:1), EC 2.3.1.15
   2 H+ + Glycerol-3-phosphate + Tetradecenoyl-ACP → ACP + 1-tetradec-7-enoyl-sn-glycerol 3-phosphate  (cytosol_0)
   Genes: Aliivibrio_finisterrensis_MAG_01__testmultiplegenomes.RAST.CDS.1149

66. Lysophospholipase L1 (2-acylglycerophosphotidate, n-C14:1) (periplasm), EC 3.1.1.5
   H2O + 1-tetradec-7-enoyl-sn-glycerol 3-phosphate → 2 H+ + Glycerol-3-phosphate + tetradecenoate  (cytosol_0)
   Genes: Aliivibrio_finisterrensis_MAG_01__testmultiplegenomes.RAST.CDS.1002

67. anteisoheptadecanoyl-glycerol-3-phosphate O-acyltransferase, EC 2.3.1.15
   Glycerol-3-phosphate + fa12coa → CoA + 1-anteisoheptadecanoyl-sn-glycerol 3-phosphate  (cytosol_0)
   Genes: Aliivibrio_finisterrensis_MAG_01__testmultiplegenomes.RAST.CDS.1149

68. glycerol 3 phosphate acyl coa acyltransferase 16 0, EC 2.3.1.15
   H+ + Glycerol-3-phosphate + Palmitoyl-CoA → CoA + 1-hexadecanoyl-sn-glycerol 3-phosphate  (cytosol_0)
   Genes: Aliivibrio_finisterrensis_MAG_01__testmultiplegenomes.RAST.CDS.1149

69. glycerol-3-phosphate acyltransferase (C16:1), EC 2.3.1.15
   2 H+ + Glycerol-3-phosphate + Hexadecenoyl-ACP → ACP + 1-hexadec-9-enoyl-sn-glycerol 3-phosphate  (cytosol_0)
   Genes: Aliivibrio_finisterrensis_MAG_01__testmultiplegenomes.RAST.CDS.1149

70. Lysophospholipase L1 (2-acylglycerophosphotidate, n-C16:1) (periplasm), EC 3.1.1.5
   H2O + 1-hexadec-9-enoyl-sn-glycerol 3-phosphate ⇌ 2 H+ + Glycerol-3-phosphate + hexadecenoate  (cytosol_0)
   Genes: Aliivibrio_finisterrensis_MAG_01__testmultiplegenomes.RAST.CDS.1002

71. glycerol-3-phosphate acyltransferase (C16:0), EC 2.3.1.15
   2 H+ + Glycerol-3-phosphate + Palmitoyl-ACP → ACP + 1-hexadecanoyl-sn-glycerol 3-phosphate  (cytosol_0)
   Genes: Aliivibrio_finisterrensis_MAG_01__testmultiplegenomes.RAST.CDS.1149

72. Glycerophosphodiester phosphodiesterase (Glycerophosphoglycerol), EC 3.1.4.46
   Glycerol-3-phosphate + Glycerol + H+ → H2O + Glycerophosphoglycerol  (cytosol_0)
   Genes: unknown gene

73. Lysophospholipase L1 (2-acylglycerophosphoglycerol, n-C16:1) (periplasm), EC 3.1.1.5
   H2O + 1-Acyl-sn-glycero-3-phosphoglycerol hexadec-9-enoyl ⇌ H+ + Glycerophosphoglycerol + hexadecenoate  (cytosol_0)
   Genes: Aliivibrio_finisterrensis_MAG_01__testmultiplegenomes.RAST.CDS.1002

74. Lysophospholipase L2 (2-acylglycerophosphoglycerol, n-C12:0), EC 3.1.1.5
   H2O + 2-Acyl-sn-glycero-3-phosphoglycerol dodecanoyl ⇌ H+ + ddca + Glycerophosphoglycerol  (cytosol_0)
   Genes: Aliivibrio_finisterrensis_MAG_01__testmultiplegenomes.RAST.CDS.1002

75. Lysophospholipase L1 (2-acylglycerophosphoethanolamine, n-C12:0) (periplasm), EC 3.1.1.5
   H2O + 1-Acyl-sn-glycero-3-phosphoethanolamine dodecanoyl ⇌ H+ + Glycerophosphoethanolamine + ddca  (cytosol_0)
   Genes: Aliivibrio_finisterrensis_MAG_01__testmultiplegenomes.RAST.CDS.1002

76. Lysophospholipase L2 (2-acylglycerophosphoethanolamine, n-C18:1), EC 3.1.1.5
   H2O + 2-Acyl-sn-glycero-3-phosphoethanolamine octadec-11-enoyl ⇌ H+ + Glycerophosphoethanolamine + octadecenoate  (cytosol_0)
   Genes: Aliivibrio_finisterrensis_MAG_01__testmultiplegenomes.RAST.CDS.1002

77. Lysophospholipase L2 (2-acylglycerophosphoethanolamine, n-C14:0), EC 3.1.1.5
   H2O + 2-Acyl-sn-glycero-3-phosphoethanolamine tetradecanoyl ⇌ H+ + Glycerophosphoethanolamine + Myristic acid  (cytosol_0)
   Genes: Aliivibrio_finisterrensis_MAG_01__testmultiplegenomes.RAST.CDS.1002

78. Lysophospholipase L2 (2-acylglycerophosphoethanolamine, n-C18:0), EC 3.1.1.5
   H2O + 2-Acyl-sn-glycero-3-phosphoethanolamine (n-C18:0) ⇌ H+ + Glycerophosphoethanolamine + ocdca  (cytosol_0)
   Genes: Aliivibrio_finisterrensis_MAG_01__testmultiplegenomes.RAST.CDS.1002

79. Lysophospholipase L1 (2-acylglycerophosphoethanolamine, n-C14:0) (periplasm), EC 3.1.1.5
   H2O + 1-Acyl-sn-glycero-3-phosphoethanolamine tetradecanoyl ⇌ H+ + Glycerophosphoethanolamine + Myristic acid  (cytosol_0)
   Genes: Aliivibrio_finisterrensis_MAG_01__testmultiplegenomes.RAST.CDS.1002

80. Lysophospholipase L1 (2-acylglycerophosphoethanolamine, n-C16:0) (periplasm), EC 3.1.1.5
   H2O + 1-Acyl-sn-glycero-3-phosphoethanolamine hexadecanoyl ⇌ H+ + Palmitate + Glycerophosphoethanolamine  (cytosol_0)
   Genes: Aliivibrio_finisterrensis_MAG_01__testmultiplegenomes.RAST.CDS.1002

81. Lysophospholipase L1 (2-acylglycerophosphoglycerol, n-C16:0) (periplasm), EC 3.1.1.5
   H2O + 1-Acyl-sn-glycero-3-phosphoglycerol hexadecanoyl ⇌ H+ + Palmitate + Glycerophosphoglycerol  (cytosol_0)
   Genes: Aliivibrio_finisterrensis_MAG_01__testmultiplegenomes.RAST.CDS.1002

82. Lysophospholipase L2 (2-acylglycerophosphoglycerol, n-C16:0), EC 3.1.1.5
   H2O + 2-Acyl-sn-glycero-3-phosphoglycerol hexadecanoyl ⇌ H+ + Palmitate + Glycerophosphoglycerol  (cytosol_0)
   Genes: Aliivibrio_finisterrensis_MAG_01__testmultiplegenomes.RAST.CDS.1002

83. Lysophospholipase L1 (2-acylglycerophosphoglycerol, n-C18:0) (periplasm), EC 3.1.1.5
   H2O + 1-Acyl-sn-glycero-3-phosphoglycerol octadecanoyl ⇌ H+ + ocdca + Glycerophosphoglycerol  (cytosol_0)
   Genes: Aliivibrio_finisterrensis_MAG_01__testmultiplegenomes.RAST.CDS.1002

84. Lysophospholipase L2 (2-acylglycerophosphoglycerol, n-C18:0), EC 3.1.1.5
   H2O + 2-Acyl-sn-glycero-3-phosphoglycerol octadecanoyl ⇌ H+ + ocdca + Glycerophosphoglycerol  (cytosol_0)
   Genes: Aliivibrio_finisterrensis_MAG_01__testmultiplegenomes.RAST.CDS.1002

85. Phospholipase A1 (phosphatidate, n-C18:0) (periplasm), EC 3.1.1.32
   H+ + 2-octadecanoyl-sn-glycerol 3-phosphate + ocdca → 1,2-dioctadecanoyl-sn-glycerol 3-phosphate + H2O  (cytosol_0)
   Genes: unknown gene

86. CDP-diacylglycerol synthetase (n-C18:0), EC 2.7.7.41
   CTP + 1,2-dioctadecanoyl-sn-glycerol 3-phosphate → PPi + H+ + CDP-1,2-dioctadecanoylglycerol  (cytosol_0)
   Genes: Aliivibrio_finisterrensis_MAG_01__testmultiplegenomes.RAST.CDS.815

87. Phosphatidylglycerol synthase (n-C18:0), EC 2.7.8.5
   Glycerol-3-phosphate + CDP-1,2-dioctadecanoylglycerol → Phosphatidylglycerophosphate dioctadecanoyl + CMP  (cytosol_0)
   Genes: unknown gene

88. phosphatidylglycerol phosphate phosphatase (n-C18:0), EC 3.1.3.27
   H2O + Phosphatidylglycerophosphate dioctadecanoyl → Phosphate + H+ + Phosphatidylglycerol dioctadecanoyl  (cytosol_0)
   Genes: Aliivibrio_finisterrensis_MAG_01__testmultiplegenomes.RAST.CDS.891

89. stearoyl-cardiolipin synthase
   2 Phosphatidylglycerol dioctadecanoyl → Stearoylcardiolipin (B. subtilis) + Glycerol  (cytosol_0)
   Genes: unknown gene

90. Phosphatidylserine syntase (n-C18:0), EC 2.7.8.8
   CDP-1,2-dioctadecanoylglycerol + L-Serine → phosphatidylserine dioctadecanoyl + CMP + 2 H+  (cytosol_0)
   Genes: unknown gene

91. Phosphatidylserine decarboxylase (n-C18:0), EC 4.1.1.65
   2 H+ + phosphatidylserine dioctadecanoyl → CO2 + phosphatidylethanolamine dioctadecanoyl  (cytosol_0)
   Genes: Aliivibrio_finisterrensis_MAG_01__testmultiplegenomes.RAST.CDS.99

92. Phospholipase A2 (phosphatidylglycerol, n-C18:0) (periplasm), EC 3.1.1.4
   ocdca + H+ + 1-Acyl-sn-glycero-3-phosphoglycerol octadecanoyl → H2O + Phosphatidylglycerol dioctadecanoyl  (cytosol_0)
   Genes: unknown gene

93. Lysophospholipase L1 (2-acylglycerophosphoglycerol, n-C14:1) (periplasm), EC 3.1.1.5
   H2O + 1-Acyl-sn-glycero-3-phosphoglycerol tetradec-7-enoyl ⇌ H+ + Glycerophosphoglycerol + tetradecenoate  (cytosol_0)
   Genes: Aliivibrio_finisterrensis_MAG_01__testmultiplegenomes.RAST.CDS.1002

94. Lysophospholipase L2 (2-acylglycerophosphoglycerol, n-C14:0), EC 3.1.1.5
   H2O + 2-Acyl-sn-glycero-3-phosphoglycerol tetradecanoyl ⇌ H+ + Glycerophosphoglycerol + Myristic acid  (cytosol_0)
   Genes: Aliivibrio_finisterrensis_MAG_01__testmultiplegenomes.RAST.CDS.1002

95. Lysophospholipase L2 (2-acylglycerophosphoglycerol, n-C18:1), EC 3.1.1.5
   H2O + 2-Acyl-sn-glycero-3-phosphoglycerol octadec-11-enoyl ⇌ H+ + Glycerophosphoglycerol + octadecenoate  (cytosol_0)
   Genes: Aliivibrio_finisterrensis_MAG_01__testmultiplegenomes.RAST.CDS.1002

96. Lysophospholipase L1 (2-acylglycerophosphoglycerol, n-C12:0) (periplasm), EC 3.1.1.5
   H2O + 1-Acyl-sn-glycero-3-phosphoglycerol dodecanoyl ⇌ H+ + ddca + Glycerophosphoglycerol  (cytosol_0)
   Genes: Aliivibrio_finisterrensis_MAG_01__testmultiplegenomes.RAST.CDS.1002

97. Lysophospholipase L1 (2-acylglycerophosphoglycerol, n-C14:0) (periplasm), EC 3.1.1.5
   H2O + 1-Acyl-sn-glycero-3-phosphoglycerol tetradecanoyl ⇌ H+ + Glycerophosphoglycerol + Myristic acid  (cytosol_0)
   Genes: Aliivibrio_finisterrensis_MAG_01__testmultiplegenomes.RAST.CDS.1002

98. Lysophospholipase L1 (2-acylglycerophosphoglycerol, n-C18:1) (periplasm), EC 3.1.1.5
   H2O + 1-Acyl-sn-glycero-3-phosphoglycerol octadec-11-enoyl ⇌ H+ + Glycerophosphoglycerol + octadecenoate  (cytosol_0)
   Genes: Aliivibrio_finisterrensis_MAG_01__testmultiplegenomes.RAST.CDS.1002

99. Lysophospholipase L2 (2-acylglycerophosphoglycerol, n-C16:1), EC 3.1.1.5
   H2O + 2-Acyl-sn-glycero-3-phosphoglycerol hexadec-9-enoyl ⇌ H+ + Glycerophosphoglycerol + hexadecenoate  (cytosol_0)
   Genes: Aliivibrio_finisterrensis_MAG_01__testmultiplegenomes.RAST.CDS.1002

100. fatty-acid--CoA ligase (hexadecenoate), peroxisomal
   ATP + CoA + hexadecenoate → PPi + AMP + Hexadecenoyl-CoA  (cytosol_0)
   Genes: Aliivibrio_finisterrensis_MAG_01__testmultiplegenomes.RAST.CDS.1361 or Aliivibrio_finisterrensis_MAG_01__testmultiplegenomes.RAST.CDS.1369 or Aliivibrio_finisterrensis_MAG_01__testmultiplegenomes.RAST.CDS.644 or Aliivibrio_finisterrensis_MAG_01__testmultiplegenomes.RAST.CDS.1524

101. Lysophospholipase L2 (2-acylglycerophosphoethanolamine, n-C16:1), EC 3.1.1.5
   H2O + 2-Acyl-sn-glycero-3-phosphoethanolamine hexadec-9-enoyl ⇌ H+ + Glycerophosphoethanolamine + hexadecenoate  (cytosol_0)
   Genes: Aliivibrio_finisterrensis_MAG_01__testmultiplegenomes.RAST.CDS.1002

102. Lysophospholipase L1 (2-acylglycerophosphoethanolamine, n-C14:1) (periplasm), EC 3.1.1.5
   H2O + 1-Acyl-sn-glycero-3-phosphoethanolamine tetradec-7-enoyl ⇌ H+ + Glycerophosphoethanolamine + tetradecenoate  (cytosol_0)
   Genes: Aliivibrio_finisterrensis_MAG_01__testmultiplegenomes.RAST.CDS.1002

103. fatty-acid--CoA ligase (octadecenoate)
   ATP + CoA + octadecenoate → PPi + AMP + Octadecenoyl-CoA  (cytosol_0)
   Genes: Aliivibrio_finisterrensis_MAG_01__testmultiplegenomes.RAST.CDS.1361 or Aliivibrio_finisterrensis_MAG_01__testmultiplegenomes.RAST.CDS.644 or Aliivibrio_finisterrensis_MAG_01__testmultiplegenomes.RAST.CDS.1369 or Aliivibrio_finisterrensis_MAG_01__testmultiplegenomes.RAST.CDS.1524

104. Myristoyl-[acyl-carrier protein] synthase
   Myristoyl-ACP + NAD → NADH + 2 H+ + Tetradecenoyl-ACP  (cytosol_0)
   Genes: unknown gene

105. (3R)-3-Hydroxypalmitoyl-[acyl-carrier-protein] hydro-lyase
   H2O + Tetradecenoyl-ACP → HMA  (cytosol_0)
   Genes: unknown gene

106. isohexadecanoyl-phosphatidate cytidylyltransferase, EC 2.7.7.41
   CTP + 1,2-diisohexadecanoyl-sn-glycerol 3-phosphate → PPi + H+ + CDP-1,2-diisohexadecanoylglycerol  (cytosol_0)
   Genes: Aliivibrio_finisterrensis_MAG_01__testmultiplegenomes.RAST.CDS.815

107. Lactose galactohydrolase, EC 3.2.1.108, 3.2.1.23
   H2O + LACT ⇌ D-Glucose + Galactose  (cytosol_0)
   Genes: Aliivibrio_finisterrensis_MAG_01__testmultiplegenomes.RAST.CDS.1316

108. P1 P5 bis5 adenosylpentaphosphate nucleotidohydrolase ATP forming, EC 3.6.1.61
   H2O + Bis(5'-adenosyl) pentaphosphate ⇌ ATP + ADP  (cytosol_0)
   Genes: Aliivibrio_finisterrensis_MAG_01__testmultiplegenomes.RAST.CDS.1326

109. CDP-diacylglycerol synthetase (n-C14:1), EC 2.7.7.41
   CTP + 1,2-ditetradec-7-enoyl-sn-glycerol 3-phosphate → PPi + H+ + CDP-1,2-ditetradec-7-enoylglycerol  (cytosol_0)
   Genes: Aliivibrio_finisterrensis_MAG_01__testmultiplegenomes.RAST.CDS.815

110. 5-methyl-3-hydroxy-hexanoyl-ACP hydro-lyase, EC 4.2.1.0
   5-methyl-3-hydroxy-hexanoyl-ACP ⇌ H2O + 5-methyl-trans-hex-2-enoyl-ACP  (cytosol_0)
   Genes: Aliivibrio_finisterrensis_MAG_01__testmultiplegenomes.RAST.CDS.821